Peptidoglycan biosynthesis in Paenibacillus terrae

Class: Cell wall biogenesis. Proteins placed by automatic annotation (unreviewed entries).

Member: D-alanine--D-alanine ligase (EC 6.3.2.4). Genes: ddl (QD47_10675, A0A0D7X2L6)
  2 D-alanine + ATP = D-alanyl-D-alanine + ADP + phosphate + H(+) [RHEA:11224]
Member: UDP-N-acetylmuramate dehydrogenase (EC 1.3.1.98). Genes: murB (QD47_28400, A0A0D7WTB1)
  UDP-N-acetyl-alpha-D-muramate + NADP(+) = UDP-N-acetyl-3-O-(1-carboxyvinyl)-alpha-D-glucosamine + NADPH + H(+) [RHEA:12248]
Member: glutamate racemase (EC 5.1.1.3). Genes: murI (QD47_11820, A0A0D7X2H3), murI (QD47_07715, A0A0D7X4Q7)
  L-glutamate = D-glutamate [RHEA:12813]
Member: UDP-N-acetylmuramoyl-L-alanine--D-glutamate ligase (EC 6.3.2.9). Genes: murD (QD47_22225, A0A0D7X0F1)
  UDP-N-acetyl-alpha-D-muramoyl-L-alanine + D-glutamate + ATP = UDP-N-acetyl-alpha-D-muramoyl-L-alanyl-D-glutamate + ADP + phosphate + H(+) [RHEA:16429]
Member: UDP-N-acetylglucosamine 1-carboxyvinyltransferase (EC 2.5.1.7). Genes: murA (QD47_28395, A0A0D7WXF0), murA (QD47_11335, A0A0D7X2E7), murA (QD47_14895, A0A0D7X4C2)
  phosphoenolpyruvate + UDP-N-acetyl-alpha-D-glucosamine = UDP-N-acetyl-3-O-(1-carboxyvinyl)-alpha-D-glucosamine + phosphate [RHEA:18681]
Member: UDP-N-acetylmuramate--L-alanine ligase (EC 6.3.2.8). Genes: murC (QD47_08170, A0A0D7X442)
  UDP-N-acetyl-alpha-D-muramate + L-alanine + ATP = UDP-N-acetyl-alpha-D-muramoyl-L-alanine + ADP + phosphate + H(+) [RHEA:23372]
Member: UDP-N-acetylmuramoyl-L-alanyl-D-glutamate--2,6-diaminopimelate ligase (EC 6.3.2.13). Genes: murE (QD47_22240, A0A0D7WWD6)
  UDP-N-acetyl-alpha-D-muramoyl-L-alanyl-D-glutamate + meso-2,6-diaminopimelate + ATP = UDP-N-acetyl-alpha-D-muramoyl-L-alanyl-gamma-D-glutamyl-meso-2,6-diaminopimelate + ADP + phosphate + H(+) [RHEA:23676]
Member: UDP-N-acetylmuramoyl-tripeptide--D-alanyl-D-alanine ligase (EC 6.3.2.10). Genes: murF (QD47_22235, A0A0D7WWX8)
  D-alanyl-D-alanine + UDP-N-acetyl-alpha-D-muramoyl-L-alanyl-gamma-D-glutamyl-meso-2,6-diaminopimelate + ATP = UDP-N-acetyl-alpha-D-muramoyl-L-alanyl-gamma-D-glutamyl-meso-2,6-diaminopimeloyl-D-alanyl-D-alanine + ADP + phosphate + H(+) [RHEA:28374]
Member: phospho-N-acetylmuramoyl-pentapeptide-transferase (EC 2.7.8.13). Genes: mraY (QD47_22230, A0A0D7WXM8)
  UDP-N-acetyl-alpha-D-muramoyl-L-alanyl-gamma-D-glutamyl-meso-2,6-diaminopimeloyl-D-alanyl-D-alanine + di-trans,octa-cis-undecaprenyl phosphate = di-trans,octa-cis-undecaprenyl diphospho-N-acetyl-alpha-D-muramoyl-L-alanyl-D-glutamyl-meso-2,6-diaminopimeloyl-D-alanyl-D-alanine + UMP [RHEA:28386]
Other members. Genes: amj (QD47_17275, A0A0D7X076), QD47_14605 (A0A0D7X0A3), QD47_12070 (A0A0D7X1X6), QD47_14575 (A0A0D7X4K0), QD47_03345 (A0A0D7X646)
